# Endocytosis - Tenebrio molitor (yellow mealworm)
KEGG pathway tmol04144
Organism: Tenebrio molitor (yellow mealworm) (Eukaryotes > Animals > Insects > Coleoptera)
Genes are placed on KEGG's reference pathway by orthology. The organism may not use every step.
Only part of this genome's gene assignments is listed here.
Class: Cellular Processes > Transport and catabolism

Endocytosis is a mechanism for cells to remove ligands, nutrients, and plasma membrane (PM) proteins, and lipids from the cell surface, bringing them into the cell interior. Transmembrane proteins entering through clathrin-dependent endocytosis (CDE) have sequences in their cytoplasmic domains that bind to the APs (adaptor-related protein complexes) and enable their rapid removal from the PM. In addition to APs and clathrin, there are numerous accessory proteins including dynamin. Depending on the various proteins that enter the endosome membrane, these cargoes are sorted to distinct destinations. Some cargoes, such as nutrient receptors, are recycled back to the PM. Ubiquitylated membrane proteins, such as activated growth-factor receptors, are sorted into intraluminal vesicles and eventually end up in the lysosome lumen via multivesicular endosomes (MVEs). There are distinct mechanisms of clathrin-independent endocytosis (CIE) depending upon the cargo and the cell type.

Interactions and regulation (reference wiring, genes placed by orthology):
- babo phosphorylates Smox.
- The complex of EndoA/EndoB + Cbl binds Egfr/138140345 [FGFR2].
- The complex of lqf + Eps-15 binds Egfr/138140345 [FGFR2].
- Cbl group (Cbl, Nedd4, Traf6, elgi, Smurf, Su(dx), 138134963 [MDM2], 138138413 [SMURF]) ubiquitinates Egfr/138140345 [FGFR2].
- Rip11 binds Rab11.
- Vps45 binds Rbsn-5.
- Vps60 binds Vps4/138122639 [VPS4].
- Chmp1 binds Vps4/138122639 [VPS4] and Vps2/CHMP2B.
- Hrs binds Stam.
- Mvb12 binds ALiX.

Genes:
- PIP5K59B (138124405): 1-phosphatidylinositol-4-phosphate 5-kinase [K00889; EC 2.7.1.68]
- Gprk1 (138138363): beta-adrenergic-receptor kinase [K00910; EC 2.7.11.15]
- Pld (138133254): phospholipase D1/2 [K01115; EC 3.1.4.4]
- shi (138137571): dynamin 1/3 [K01528; EC 3.6.5.5]
- Traf6 (138132459): TNF receptor-associated factor 6 [K03175; EC 2.3.2.27]
- 138123237: heat shock protein 70 A1-like [K03283]
- 138123286: heat shock protein 68-like [K03283]
- 138123287: major heat shock 70 kDa protein Ba-like [K03283]
- 138124211: heat shock protein 70 A1-like [K03283]
- 138124885: heat shock protein 68-like [K03283]
- 138126850: heat shock 70 kDa protein cognate 4-like [K03283]
- 138132656: heat shock 70 kDa protein cognate 4-like [K03283]
- 138133050: heat shock 70 kDa protein cognate 4-like [K03283]
- 138133476: uncharacterized protein [K03283]
- 138133583: heat shock 70 kDa protein 1-like [K03283]
- 138133659: uncharacterized protein [K03283]
- 138134105: heat shock 70 kDa protein 1A-like isoform X1 [K03283]
- 138134108: heat shock cognate 71 kDa protein-like [K03283]
- 138134270: heat shock 70 kDa protein cognate 4-like [K03283]
- Hsc70-2 (138134516): (RefSeq) heat shock 70 kDa protein cognate 2 [K03283]
- 138137518: heat shock 70 kDa protein cognate 4 [K03283]
- 138139166: heat shock protein 68-like [K03283]
- baz (138126688): partitioning defective protein 3 [K04237]
- Egfr (138132848): epidermal growth factor receptor [K04361; EC 2.7.10.1]
- 138136667: beta-arrestin [K04439]
- krz (138140402): beta-arrestin [K04439]
- Chc (138129737): clathrin heavy chain [K04646]
- babo (138141483): TGF-beta receptor type-1 [K04674; EC 2.7.11.30]
- Smurf (138138017): E3 ubiquitin ligase SMURF1/2 [K04678; EC 2.3.2.26]
- 138138413: E3 ubiquitin ligase SMURF1/2 [K04678; EC 2.3.2.26]
- Sara (138129827): MAD, mothers against decapentaplegic interacting protein [K04679]
- Stam (138132083): signal transducing adaptor molecule [K04705]
- Cbl (138137869): E3 ubiquitin-protein ligase CBL [K04707; EC 2.3.2.27]
- 138140345: fibroblast growth factor receptor homolog 1-like isoform X1 [K05093; EC 2.7.10.1]
- Su(dx) (138130836): NEDD4-like E3 ubiquitin-protein ligase WWP1 [K05633; EC 2.3.2.26]
- Src64B (138138456): tyrosine-protein kinase Src [K05704; EC 2.7.10.2]
- Arpc5 (138131870): actin related protein 2/3 complex, subunit 5 [K05754]
- Arpc4 (138129710): actin related protein 2/3 complex, subunit 4 [K05755]
- 138129850: actin related protein 2/3 complex, subunit 3 [K05756]
- Arpc1 (138141524): actin related protein 2/3 complex, subunit 1A/1B [K05757]
- Arpc2 (138139305): actin related protein 2/3 complex, subunit 2 [K05758]
- aPKC (138137631): atypical protein kinase C iota type [K06069; EC 2.7.11.13]
- par-6 (138124975): partitioning defective protein 6 [K06093]
- 138134963: E3 ubiquitin-protein ligase Mdm2 [K06643; EC 2.3.2.27]
- Rab35 (138127853): Ras-related protein Rab-35 [K07876]
- Rab5 (138132299): Ras-related protein Rab-5B [K07888]
- Rab7 (138129243): Ras-related protein Rab-7A [K07897; EC 3.6.5.2]
- Rab8 (138123703): Ras-related protein Rab-8A [K07901]
- Rab10 (138125617): Ras-related protein Rab-10 [K07903]
- Rab11 (138134534): Ras-related protein Rab-11A [K07904]
- Arf79F (138126216): ADP-ribosylation factor 1/2 [K07937]
- Arf102F (138140474): ADP-ribosylation factor 4 [K07939]
- Arf51F (138140041): ADP-ribosylation factor 6 [K07941]
- Gprk2 (138125900): G protein-coupled receptor kinase [K08291; EC 2.7.11.16]
- cpa (138122797): F-actin-capping protein subunit alpha [K10364]
- cpb (138138828): F-actin-capping protein subunit beta [K10365]
- Khc (138126409): kinesin family member 5 (plus-end-directed kinesin ATPase) [K10396; EC 5.6.1.3]
- Nedd4 (138124641): E3 ubiquitin-protein ligase NEDD4 [K10591; EC 2.3.2.26]
- EndoA (138139946): endophilin-A [K11247]
- EndoB (138130855): endophilin-B1 [K11248]
- AP-2alpha (138139811): AP-2 complex subunit alpha [K11824]
- AP-2mu (138127349): AP-2 complex subunit mu-1 [K11826]
- AP-2sigma (138124863): AP-2 complex subunit sigma-1 [K11827]
- 138136466: STAM-binding protein [K11866; EC 3.4.19.12]
- elgi (138122400): E3 ubiquitin-protein ligase NRDP1 [K11981; EC 2.3.2.27]
- Hrs (138138542): hepatocyte growth factor-regulated tyrosine kinase substrate [K12182]
- TSG101 (138138799): ESCRT-I complex subunit TSG101 [K12183]
- Vps28 (138124438): ESCRT-I complex subunit VPS28 [K12184]
- Vps37B (138127873): ESCRT-I complex subunit VPS37 [K12185]
- Vsp37A (138132041): ESCRT-I complex subunit VPS37 [K12185]
- Mvb12 (138136298): ESCRT-I complex subunit MVB12 [K12186]
- lsn (138133209): ESCRT-II complex subunit VPS22 [K12188]
- Vps25 (138122748): ESCRT-II complex subunit VPS25 [K12189]
- Vps36 (138133155): ESCRT-II complex subunit VPS36 [K12190]
- Vps2 (138133604): charged multivesicular body protein 2A [K12191]
- CHMP2B (138139214): charged multivesicular body protein 2B [K12192]
- Vps24 (138126373): charged multivesicular body protein 3 [K12193]
- Vps20 (138137966): charged multivesicular body protein 6 [K12195]
- 138122639: vacuolar protein-sorting-associated protein 4 [K12196]
- Vps4 (138136540): vacuolar protein-sorting-associated protein 4 [K12196]
- Chmp1 (138132162): charged multivesicular body protein 1 [K12197]
- Vps60 (138135761): charged multivesicular body protein 5 [K12198]
- ALiX (138134789): programmed cell death 6-interacting protein [K12200]
- lqf (138137955): epsin [K12471]
- Eps-15 (138123109): epidermal growth factor receptor substrate 15 [K12472]
- Dab (138123415): disabled homolog 2 [K12475]
- Vps45 (138129577): vacuolar protein sorting-associated protein 45 [K12479]
- Rbpn-5 (138139055): Rab GTPase-binding effector protein 1 [K12480]
- Rbsn-5 (138123826): rabenosyn-5 [K12481]
- 138134608: RUN and FYVE domain-containing protein 1/2 [K12482]
- Rip11 (138140285): Rab11 family-interacting protein 1/2/5 [K12484]
- nuf (138125416): Rab11 family-interacting protein 3/4 [K12485]
- 138124770: stromal membrane-associated protein [K12486]
- Git (138125325): G protein-coupled receptor kinase interactor 2 [K12487]
- Asap (138140122): Arf-GAP with SH3 domain, ANK repeat and PH domain-containing protein [K12488]
- CenB1A (138125518): Arf-GAP with coiled-coil, ANK repeat and PH domain-containing protein [K12489]
- CenG1A (138136285): Arf-GAP with GTPase, ANK repeat and PH domain-containing protein 1/3/4/5/6/9/11 [K12491]
- ArfGAP1 (138141560): ADP-ribosylation factor GTPase-activating protein 1 [K12492]
- ArfGAP3 (138134231): ADP-ribosylation factor GTPase-activating protein 2/3 [K12493]
- Efa6 (138136788): PH and SEC7 domain-containing protein [K12494]
- siz (138140459): IQ motif and SEC7 domain-containing protein [K12495]
- Amph (138134704): amphiphysin [K12562]
- 138135526: charged multivesicular body protein 7 [K15053]
- Arp2 (138126767): actin-related protein 2 [K17260]
- Snx3 (138135762): sorting nexin-3/12 [K17918]
- 138135241: sorting nexin-4 [K17919]
- step (138138130): cytohesin [K18441]
- Sec71 (138129756): brefeldin A-inhibited guanine nucleotide-exchange protein [K18442]
- garz (138137912): Golgi-specific brefeldin A-resistance guanine nucleotide exchange factor 1 [K18443]
- 138139616: WASH complex subunit 1 [K18461]
- FAM21 (138129508): WASH complex subunit 2 [K18462]
- CCDC53 (138133395): WASH complex subunit 3 [K18463]
- Strump (138129118): WASH complex subunit 5 [K18464]
- SWIP (138139855): WASH complex subunit 4 [K18465]
- Vps26 (138128397): vacuolar protein sorting-associated protein 26A/B [K18466]
- Vps29 (138127663): vacuolar protein sorting-associated protein 29 [K18467]
- Vps35 (138123779): vacuolar protein sorting-associated protein 35 [K18468]
- Arp3 (138129034): actin-related protein 3 [K18584]
- spartin (138135721): spartin [K19366]
- 138124087: maspardin [K19367]
- Ist1 (138131225): vacuolar protein sorting-associated protein IST1 [K19476]
- Smox (138122882): mothers against decapentaplegic homolog 3 [K23605]
- 138131615: neural Wiskott-Aldrich syndrome protein [K23612]
